Pyridoxal phosphate biosynthesis in Candidatus Endoriftia persephone

Genome GCF_023733635.1 (Gammaproteobacteria); 3 of 8 orthologous groups present.

- dxs, Deoxyxylulose-5-phosphate synthase (COG1154; EC 2.2.1.7): L0Y14_RS04090 (WP_006474579.1, 636 aa)
  D-glyceraldehyde 3-phosphate + pyruvate + H(+) = 1-deoxy-D-xylulose 5-phosphate + CO2
- pdxA, 4-hydroxy-L-threonine phosphate dehydrogenase PdxA (COG1995; EC 1.1.1.262): L0Y14_RS15310 (WP_039959489.1, 331 aa)
  4-(phosphooxy)-L-threonine + NAD(+) = 3-amino-2-oxopropyl phosphate + CO2 + NADH
- pdxJ, Pyridoxine 5'-phosphate synthase PdxJ (COG0854; EC 2.6.99.2): L0Y14_RS08025 (WP_005959070.1, 245 aa)
  3-amino-2-oxopropyl phosphate + 1-deoxy-D-xylulose 5-phosphate = pyridoxine 5'-phosphate + phosphate + 2 H2O + H(+)
Not found in this genome: PdxB (COG1052), pdxK (COG2240), pdxH (COG0259), SNZ1 (COG0214), SNZ2 (COG0311)
